A KEGG organism pathway
Organism: Snodgrassella alvi (Prokaryotes > Bacteria > Betaproteobacteria > Snodgrassella)
Projected from a reference pathway through KEGG orthologs, so not all of it need apply to this organism.
Only part of this genome's gene assignments is listed here.

Reaction sequence 1:
(1) Pantothenate => D-4'-Phosphopantothenate. ATP + Pantothenate <=> ADP + D-4'-Phosphopantothenate (R03018, EC 2.7.1.33). Catalysed by biotin---[acetyl-CoA-carboxylase] ligase / type III pantothenate kinase: SALWKB2_2237.
(2) D-4'-Phosphopantothenate => (R)-4'-Phosphopantothenoyl-L-cysteine. CTP + D-4'-Phosphopantothenate + L-Cysteine <=> CMP + Diphosphate + (R)-4'-Phosphopantothenoyl-L-cysteine (R04231, EC 6.3.2.5). Catalysed by phosphopantothenoylcysteine decarboxylase / phosphopantothenate---cysteine ligase: SALWKB2_1625.
(3) (R)-4'-Phosphopantothenoyl-L-cysteine => Pantetheine 4'-phosphate. (R)-4'-Phosphopantothenoyl-L-cysteine <=> Pantetheine 4'-phosphate + CO2 (R03269, EC 4.1.1.36). Catalysed by phosphopantothenoylcysteine decarboxylase / phosphopantothenate---cysteine ligase: SALWKB2_1625.
(4) Pantetheine 4'-phosphate <=> Dephospho-CoA. ATP + Pantetheine 4'-phosphate <=> Diphosphate + Dephospho-CoA (R03035, EC 2.7.7.3). Catalysed by pantetheine-phosphate adenylyltransferase: SALWKB2_0665.
(5) Dephospho-CoA => CoA. ATP + Dephospho-CoA <=> ADP + CoA (R00130, EC 2.7.1.24). Catalysed by dephospho-CoA kinase: SALWKB2_0211.

Reaction sequence 2 (genes listed for only part of it):
(1) L-Valine <=> 3-Methyl-2-oxobutanoic acid. L-Valine + 2-Oxoglutarate <=> 3-Methyl-2-oxobutanoic acid + L-Glutamate (R01214, EC 2.6.1.42). Catalysed by branched-chain amino acid aminotransferase: SALWKB2_1248.
(2) 3-Methyl-2-oxobutanoic acid => 2-Dehydropantoate. 5,10-Methylenetetrahydrofolate + 3-Methyl-2-oxobutanoic acid + H2O <=> Tetrahydrofolate + 2-Dehydropantoate (R01226, EC 2.1.2.11). Catalysed by 3-methyl-2-oxobutanoate hydroxymethyltransferase: SALWKB2_0739.
(3) 2-Dehydropantoate <=> (R)-Pantoate. Reaction R02472.
(4) New starting compound: L-Aspartate => beta-Alanine. Reaction R00489.
(5) (R)-Pantoate + beta-Alanine => Pantothenate. ATP + (R)-Pantoate + beta-Alanine <=> AMP + Diphosphate + Pantothenate (R02473, EC 6.3.2.1). Catalysed by pantoate--beta-alanine ligase: SALWKB2_0890.

Further reactions:
CoA + Apo-[acyl-carrier protein] => Acyl-carrier protein + Adenosine 3',5'-bisphosphate. CoA + Apo-[acyl-carrier protein] <=> Adenosine 3',5'-bisphosphate + Acyl-carrier protein (R01625, EC 2.7.8.7). Catalysed by holo-[acyl-carrier protein] synthase: SALWKB2_0833.
Pyruvate => (S)-2-Acetolactate. (S)-2-Acetolactate + CO2 <=> 2 Pyruvate (R00226, EC 2.2.1.6). Catalysed by acetolactate synthase I/II/III large subunit: SALWKB2_1186; acetolactate synthase I/III small subunit: SALWKB2_1187.
(S)-2-Acetolactate => (R)-2,3-Dihydroxy-3-methylbutanoate. (R)-2,3-Dihydroxy-3-methylbutanoate + NADP+ <=> (S)-2-Acetolactate + NADPH + H+ (R04439, EC 1.1.1.86). Catalysed by ketol-acid reductoisomerase: SALWKB2_1188.
(R)-2,3-Dihydroxy-3-methylbutanoate => 3-Methyl-2-oxobutanoic acid. (R)-2,3-Dihydroxy-3-methylbutanoate <=> 3-Methyl-2-oxobutanoic acid + H2O (R04441, EC 4.2.1.9). Catalysed by dihydroxy-acid dehydratase: SALWKB2_0765.
Pantetheine => Pantetheine 4'-phosphate. ATP + Pantetheine <=> ADP + Pantetheine 4'-phosphate (R02971, EC 2.7.1.33). Catalysed by biotin---[acetyl-CoA-carboxylase] ligase / type III pantothenate kinase: SALWKB2_2237.
N-((R)-Pantothenoyl)-L-cysteine => (R)-4'-Phosphopantothenoyl-L-cysteine. ATP + N-((R)-Pantothenoyl)-L-cysteine <=> ADP + (R)-4'-Phosphopantothenoyl-L-cysteine (R04391, EC 2.7.1.33). Catalysed by biotin---[acetyl-CoA-carboxylase] ligase / type III pantothenate kinase: SALWKB2_2237.

Name of this pathway: Pantothenate and CoA biosynthesis - Snodgrassella alvi
KEGG pathway salv00770
Class: Metabolism > Metabolism of cofactors and vitamins

Modules complete in this genome:
Valine/isoleucine biosynthesis, pyruvate => valine / 2-oxobutanoate => isoleucine (M00019)
Coenzyme A biosynthesis, pantothenate => CoA (M00120)
